Organism: Capsicum annuum
Source: MapMan bin assignment (PLAZA 5.0)

Genes assigned to this bin (3):
- CAN.G126.45
- CAN.G338.50
- CAN.G338.53

MapMan bin: Nutrient uptake > nitrogen assimilation > nitrate uptake system > regulatory factor (NRT3)
Identifier: 25.1.2.6
Parent bin: Nutrient uptake > nitrogen assimilation > nitrate uptake system
